A KEGG organism pathway
Organism: Gordonia rubripertincta (Prokaryotes > Bacteria > Actinomycetota > Gordonia)
Derived from the reference map by orthology, which does not show that the pathway is active here.

Reaction sequence 1:
1. UDP => dUDP. dUDP + Thioredoxin disulfide + H2O <=> Thioredoxin + UDP (R02018, EC 1.17.4.1). Catalysed by ribonucleoside-diphosphate reductase alpha chain: nrdE (GCWB2_17110); ribonucleoside-diphosphate reductase beta chain: nrdB (GCWB2_22265), nrdF2 (GCWB2_17105).
2. dUDP <=> dUTP. ATP + dUDP <=> ADP + dUTP (R02331, EC 2.7.4.6). Catalysed by nucleoside-diphosphate kinase: ndkA (GCWB2_15040).
3. dUTP => dUMP. dUTP + H2O <=> dUMP + Diphosphate (R02100, EC 3.6.1.23). Catalysed by dUTP diphosphatase: dut (GCWB2_14085).
4. dUMP => dTMP. dUMP + 5,10-Methylenetetrahydrofolate <=> Dihydrofolate + dTMP (R02101, EC 2.1.1.45). Catalysed by thymidylate synthase: thyA (GCWB2_14405). Alternatively: 5,10-Methylenetetrahydrofolate + dUMP + NADPH + H+ <=> Tetrahydrofolate + dTMP + NADP+ (R06613, EC 2.1.1.148). Catalysed by thymidylate synthase (FAD): thyX (GCWB2_14380).
5. dTMP => dTDP. ATP + dTMP <=> ADP + dTDP (R02094, EC 2.7.4.9). Catalysed by dTMP kinase: tmk (GCWB2_18545).
6. dTDP <=> dTTP. ATP + dTDP <=> ADP + dTTP (R02093, EC 2.7.4.6). Catalysed by nucleoside-diphosphate kinase: ndkA.

Reaction sequence 2:
1. UMP <=> UDP. ATP + UMP <=> ADP + UDP (R00158, EC 2.7.4.22). Catalysed by uridylate kinase: pyrH (GCWB2_14770).
2. UDP <=> UTP. ATP + UDP <=> ADP + UTP (R00156, EC 2.7.4.6). Catalysed by nucleoside-diphosphate kinase: ndkA.
3. UTP => CTP. ATP + UTP + Ammonia <=> ADP + Orthophosphate + CTP (R00571, EC 6.3.4.2). Catalysed by CTP synthase: pyrG (GCWB2_10385). Alternatively: ATP + UTP + L-Glutamine + H2O <=> ADP + Orthophosphate + CTP + L-Glutamate (R00573, EC 6.3.4.2). Catalysed by CTP synthase: pyrG.
4. CTP <=> CDP. ATP + CDP <=> ADP + CTP (R00570, EC 2.7.4.6). Catalysed by nucleoside-diphosphate kinase: ndkA.

Reaction sequence 3:
1. ADP => dADP. dADP + Thioredoxin disulfide + H2O <=> Thioredoxin + ADP (R02017, EC 1.17.4.1). Catalysed by ribonucleoside-diphosphate reductase alpha chain: nrdE; ribonucleoside-diphosphate reductase beta chain: nrdB, nrdF2.
2. dADP => dATP. ATP + dADP <=> ADP + dATP (R01137, EC 2.7.4.6). Catalysed by nucleoside-diphosphate kinase: ndkA.
3. New starting compound: GDP => dGDP. dGDP + Thioredoxin disulfide + H2O <=> GDP + Thioredoxin (R02019, EC 1.17.4.1). Catalysed by ribonucleoside-diphosphate reductase alpha chain: nrdE; ribonucleoside-diphosphate reductase beta chain: nrdB, nrdF2.
4. dGDP => dGTP. ATP + dGDP <=> ADP + dGTP (R01857, EC 2.7.4.6). Catalysed by nucleoside-diphosphate kinase: ndkA.
5. New starting compound: CDP => dCDP. dCDP + Thioredoxin disulfide + H2O <=> Thioredoxin + CDP (R02024, EC 1.17.4.1). Catalysed by ribonucleoside-diphosphate reductase alpha chain: nrdE; ribonucleoside-diphosphate reductase beta chain: nrdB, nrdF2.
6. dCDP <=> dCTP. ATP + dCDP <=> ADP + dCTP (R02326, EC 2.7.4.6). Catalysed by nucleoside-diphosphate kinase: ndkA.
7. New starting compound: UDP => dUDP. Reaction R02018 (nrdE, nrdB, nrdF2), as in step 1 of reaction sequence 1.
8. dUDP <=> dUTP. Reaction R02331 (ndkA), as in step 2 of reaction sequence 1.

Reaction sequence 4:
1. L-Glutamine => Carbamoyl phosphate. 2 ATP + L-Glutamine + HCO3- + H2O <=> 2 ADP + Orthophosphate + L-Glutamate + Carbamoyl phosphate (R00575, EC 6.3.5.5). Catalysed by carbamoyl-phosphate synthase large subunit: carB (GCWB2_13630); carbamoyl-phosphate synthase small subunit: carA1 (GCWB2_13635).
2. Carbamoyl phosphate => N-Carbamoyl-L-aspartate. Carbamoyl phosphate + L-Aspartate <=> Orthophosphate + N-Carbamoyl-L-aspartate (R01397, EC 2.1.3.2). Catalysed by aspartate carbamoyltransferase catalytic subunit: pyrB (GCWB2_13650).
3. N-Carbamoyl-L-aspartate <=> (S)-Dihydroorotate. (S)-Dihydroorotate + H2O <=> N-Carbamoyl-L-aspartate (R01993, EC 3.5.2.3). Catalysed by dihydroorotase: pyrC (GCWB2_13645).
4. (S)-Dihydroorotate <=> Orotate. (S)-Dihydroorotate + Quinone <=> Orotate + Hydroquinone (R01868, EC 1.3.5.2). Catalysed by dihydroorotate dehydrogenase: pyrD (GCWB2_13170).
5. Orotate + 5-Phospho-alpha-D-ribose 1-diphosphate <=> Orotidine 5'-phosphate. Orotidine 5'-phosphate + Diphosphate <=> Orotate + 5-Phospho-alpha-D-ribose 1-diphosphate (R01870, EC 2.4.2.10). Catalysed by orotate phosphoribosyltransferase: pyrE (GCWB2_20385).
6. Orotidine 5'-phosphate => UMP. Orotidine 5'-phosphate <=> UMP + CO2 (R00965, EC 4.1.1.23). Catalysed by orotidine-5'-phosphate decarboxylase: GCWB2_13625.

Further reactions:
3-Ureidopropionate => beta-Alanine. 3-Ureidopropionate + H2O <=> beta-Alanine + CO2 + Ammonia (R00905, EC 3.5.1.6). Catalysed by beta-ureidopropionase: GCWB2_12755.
(R)-3-Ureidoisobutyrate => (R)-3-Amino-2-methylpropanoate. (R)-3-Ureidoisobutyrate + H2O <=> (R)-3-Amino-2-methylpropanoate + CO2 + Ammonia (R04666, EC 3.5.1.6). Catalysed by beta-ureidopropionase: GCWB2_12755.
Uracil => UMP. UMP + Diphosphate <=> Uracil + 5-Phospho-alpha-D-ribose 1-diphosphate (R00966, EC 2.4.2.9). Catalysed by uracil phosphoribosyltransferase: upp1 (GCWB2_08775), upp2 (GCWB2_10920); pyrimidine operon attenuation protein / uracil phosphoribosyltransferase: pyrR (GCWB2_13655).
UMP => Uridine. UMP + H2O <=> Uridine + Orthophosphate (R00963, EC 3.1.3.5). Catalysed by 5'-nucleotidase: GCWB2_08970.
Uridine <=> Uracil. Uridine + Orthophosphate <=> Uracil + alpha-D-Ribose 1-phosphate (R01876, EC 2.4.2.2). Catalysed by purine/pyrimidine-nucleoside phosphorylase: GCWB2_13460.
dUMP => dUDP. ATP + dUMP <=> ADP + dUDP (R02098, EC 2.7.4.9). Catalysed by dTMP kinase: tmk.
dUMP => Deoxyuridine. dUMP + H2O <=> Deoxyuridine + Orthophosphate (R02102, EC 3.1.3.5). Catalysed by 5'-nucleotidase: GCWB2_08970.
Deoxyuridine <=> Uracil. Deoxyuridine + Orthophosphate <=> Uracil + 2-Deoxy-D-ribose 1-phosphate (R02484, EC 2.4.2.4). Catalysed by thymidine phosphorylase: pdp (GCWB2_08750).
dTMP => Thymidine. dTMP + H2O <=> Thymidine + Orthophosphate (R01569, EC 3.1.3.5). Catalysed by 5'-nucleotidase: GCWB2_08970.
Thymidine <=> Thymine + 2-Deoxy-D-ribose 1-phosphate. Thymidine + Orthophosphate <=> Thymine + 2-Deoxy-D-ribose 1-phosphate (R01570, EC 2.4.2.2, 2.4.2.4). Catalysed by thymidine phosphorylase: pdp; purine/pyrimidine-nucleoside phosphorylase: GCWB2_13460.
dTTP => dTMP. dTTP + H2O <=> dTMP + Diphosphate (R11323, EC 3.6.1.9, 3.6.1.-). Catalysed by nucleoside triphosphate diphosphatase: mazG (GCWB2_07755); nucleoside triphosphate pyrophosphatase: maf (GCWB2_09010).
UTP => UMP. UTP + H2O <=> UMP + Diphosphate (R00662, EC 3.6.1.9, 3.6.1.-). Catalysed by nucleoside triphosphate diphosphatase: mazG; nucleoside triphosphate pyrophosphatase: maf.
CTP => CMP. CTP + H2O <=> CMP + Diphosphate (R00515, EC 3.6.1.9, 3.6.1.-). Catalysed by nucleoside triphosphate diphosphatase: mazG; nucleoside triphosphate pyrophosphatase: maf.
Cytosine => Uracil. Cytosine + H2O <=> Uracil + Ammonia (R00974, EC 3.5.4.1). Catalysed by cytosine/creatinine deaminase: tadA2 (GCWB2_17600).
Cytosine <=> Cytidine. Cytidine + Orthophosphate <=> Cytosine + alpha-D-Ribose 1-phosphate (R02296, EC 2.4.2.2). Catalysed by purine/pyrimidine-nucleoside phosphorylase: GCWB2_13460.
CMP => Cytidine. CMP + H2O <=> Cytidine + Orthophosphate (R00511, EC 3.1.3.5). Catalysed by 5'-nucleotidase: GCWB2_08970.
CMP <=> CDP. ATP + CMP <=> ADP + CDP (R00512, EC 2.7.4.25). Catalysed by CMP/dCMP kinase: cmk (GCWB2_10420).
dCMP => Deoxycytidine. dCMP + H2O <=> Deoxycytidine + Orthophosphate (R01664, EC 3.1.3.5). Catalysed by 5'-nucleotidase: GCWB2_08970.
dCMP <=> dCDP. ATP + dCMP <=> ADP + dCDP (R01665, EC 2.7.4.25). Catalysed by CMP/dCMP kinase: cmk.
2'-Deoxy-5-hydroxymethylcytidine-5'-diphosphate => 2'-Deoxy-5-hydroxymethylcytidine-5'-triphosphate. 2'-Deoxy-5-hydroxymethylcytidine-5'-diphosphate + ATP <=> 2'-Deoxy-5-hydroxymethylcytidine-5'-triphosphate + ADP (R00139, EC 2.7.4.6). Catalysed by nucleoside-diphosphate kinase: ndkA.
Deoxycytidine => Deoxyuridine. Deoxycytidine + H2O <=> Deoxyuridine + Ammonia (R02485, EC 3.5.4.5). Catalysed by cytidine deaminase: cdd (GCWB2_08745).
dCTP => dUTP. dCTP + H2O <=> dUTP + Ammonia (R02325, EC 3.5.4.13). Catalysed by dCTP deaminase: dcd (GCWB2_21705).
Cytidine => Uridine. Cytidine + H2O <=> Uridine + Ammonia (R01878, EC 3.5.4.5). Catalysed by cytidine deaminase: cdd.
5-Methylcytosine => Thymine. 5-Methylcytosine + H2O <=> Thymine + Ammonia (R01411, EC 3.5.4.1). Catalysed by cytosine/creatinine deaminase: tadA2.

This pathway is Pyrimidine metabolism - Gordonia rubripertincta.
KEGG pathway gru00240
Class: Metabolism > Nucleotide metabolism

Modules complete in this genome:
Pyrimidine ribonucleotide biosynthesis, UMP => UDP/UTP,CDP/CTP (M00052)
Deoxyribonucleotide biosynthesis, ADP/GDP/CDP/UDP => dATP/dGTP/dCTP/dUTP (M00053)
Pyrimidine deoxyribonucleotide biosynthesis, UDP => dTTP (M00938)
